Organism: Oropetium thomaeum
Source: MapMan bin assignment (PLAZA 5.0)

Polymerase (2):
Ot_Chr6_g01825, Ot_Chr9_gn39563

Primase and helicase (1):
Ot_Chr2_g15620

Gyrase complex (2):
Ot_Chr10_g17053 Ot_Chr3_g09653

Type-Ia topoisomerase (1):
Ot_Chr2_gn32431

Single-stranded (ssDNA) maintenance (6):
Ot_Chr3_g09939 Ot_Chr3_g11812 Ot_Chr3_g12671 Ot_Chr4_g08415 Ot_Chr4_g08472 Ot_Chr5_g03491

RNA primer removal (2):
Ot_Chr3_g12944, Ot_Chr4_g00612

Recombination (6):
Ot_Chr2_g24210, Ot_Chr10_g24966, Ot_Chr4_gn35462, Ot_Chr1_g14389, Ot_Chr3_g12963, Ot_Chr3_g09648

Genome stability maintenance (7):
Ot_Chr10_g24995, Ot_Chr1_g19268, Ot_Chr3_g09925, Ot_Chr3_g13104, Ot_Chr4_g08382, Ot_Chr6_g02006, Ot_Chr6_g12054

MapMan bin: Cell cycle organisation > organellar DNA replication
Identifier: 13.5
Parent bin: Cell cycle organisation
Child terms with annotated genes: Cell cycle organisation > organellar DNA replication > DNA polymerase (POP) (2); Cell cycle organisation > organellar DNA replication > DNA primase and helicase (TWINKLE) (1); Cell cycle organisation > organellar DNA replication > DNA gyrase complex (2); Cell cycle organisation > organellar DNA replication > type-Ia DNA topoisomerase (1); Cell cycle organisation > organellar DNA replication > single-stranded DNA (ssDNA) maintenance (6); Cell cycle organisation > organellar DNA replication > RNA primer removal (2); Cell cycle organisation > organellar DNA replication > DNA recombination (6); Cell cycle organisation > organellar DNA replication > genome stability maintenance (7)
